Galactose metabolism - Acinetobacter junii
KEGG pathway ajn00052
Organism: Acinetobacter junii (Prokaryotes > Bacteria > other Gammaproteobacteria > Acinetobacter)
The steps and any description are KEGG's general ones. This genome's genes are matched to them by orthology.
Only part of this genome's gene assignments is listed here.
Class: Metabolism > Carbohydrate metabolism

## Reactions
UDP-alpha-D-galactose <=> UDP-glucose. UDP-glucose <=> UDP-alpha-D-galactose (R00291, EC 5.1.3.2). Catalysed by UDP-glucose 4-epimerase: BVL33_09215.
D-Glucose 1-phosphate <=> UDP-glucose. UTP + D-Glucose 1-phosphate <=> Diphosphate + UDP-glucose (R00289, EC 2.7.7.9). Catalysed by UTP--glucose-1-phosphate uridylyltransferase: BVL33_00885.
D-Glucose 1-phosphate <=> alpha-D-Glucose 6-phosphate (R00959, EC 5.4.2.2). Catalysed by phosphomannomutase / phosphoglucomutase: BVL33_06265.
